Hydrogen sulfide biosynthesis in Xanthomonas pisi

Class: Sulfur metabolism. Proteins placed by automatic annotation (unreviewed entries).

Sub-pathway: sulfite from sulfate
Step 1 of 3: sulfate adenylyltransferase (EC 2.7.7.4). Genes: cysD (XpiCFBP4643_13515, A0A2S7D280)
  sulfate + ATP + H(+) = adenosine 5'-phosphosulfate + diphosphate [RHEA:18133]
Step 1 of 3: sulfate adenylyltransferase (EC 2.7.7.4); adenylyl-sulfate kinase (EC 2.7.1.25). Genes: cysC (XpiCFBP4643_13520, A0A2S7D202)
  sulfate + ATP + H(+) = adenosine 5'-phosphosulfate + diphosphate [RHEA:18133]
  adenosine 5'-phosphosulfate + ATP = 3'-phosphoadenylyl sulfate + ADP + H(+) [RHEA:24152]
Step 3 of 3: phosphoadenylyl-sulfate reductase (thioredoxin) (EC 1.8.4.8). Genes: cysH (XpiCFBP4643_13500, A0A2S7D216)
  [thioredoxin]-disulfide + sulfite + adenosine 3',5'-bisphosphate + 2 H(+) = [thioredoxin]-dithiol + 3'-phosphoadenylyl sulfate [RHEA:11724]

Sub-pathway: hydrogen sulfide from sulfite (NADPH route)
Step 1 of 1: assimilatory sulfite reductase (NADPH) (EC 1.8.1.2). Genes: cysI (XpiCFBP4643_13505, A0A2S7D208), XpiCFBP4643_13510 (A0A2S7D2B8)
  hydrogen sulfide + 3 NADP(+) + 3 H2O = sulfite + 3 NADPH + 4 H(+) [RHEA:13801]
